KEGG_CCR4-NOT_TRANSCRIPTION_COMPLEX_SUBUNIT_3
Populus trichocarpa, PlantGSEA

CCR4-NOT transcription complex subunit 3

Genes (2):
Potri.013G059800, Potri.019G032800
